EMBL GEMs Legionella jordanis BL 540: Transport, Outer Membrane Porin
Organism: Legionella jordanis BL 540
61 reactions and 2 genes.
The model file names no subsystems; reactions are grouped by the subsystem or pathway that their identifiers have in BiGG, VMH, KEGG or MetaCyc, so a group may be only a fragment of its pathway.

1. LalaDgluMdap (tripeptide) transport via diffusion (extracellular to periplasm) (3PEPTtex)
   L-alanine-D-glutamate-meso-2,6-diaminoheptanedioate [extracellular space] <=> L-alanine-D-glutamate-meso-2,6-diaminoheptanedioate [periplasm]

2. 4-aminobutyrate transport via diffusion (extracellular to periplasm) (ABUTtex)
   4-Aminobutanoate [extracellular space] <=> 4-Aminobutanoate [periplasm]

3. Acetate transport via diffusion (extracellular to periplasm) (ACtex)
   Acetate [extracellular space] <=> Acetate [periplasm]
   Genes: WP_058470346.1

4. Adenine transport via diffusion (extracellular to periplasm) (ADEtex)
   Adenine [extracellular space] <=> Adenine [periplasm]

5. Aminoimidazole riboside transport via diffusion extracellular to periplasm (AIRStex)
   Aminoimidazole-riboside [extracellular space] <=> Aminoimidazole-riboside [periplasm]

6. GlcNAc-anhMurNAc transport via diffusion (extracellular to periplasm) (ANHGMtex)
   N-Acetyl-D-glucosamine(anhydrous)N-Acetylmuramic acid [extracellular space] <=> N-Acetyl-D-glucosamine(anhydrous)N-Acetylmuramic acid [periplasm]

7. L-asparagine transport via diffusion (extracellular to periplasm) (ASNtex)
   L-Asparagine [extracellular space] <=> L-Asparagine [periplasm]

8. Arsenite transport via diffusion (extracellular to periplasm) (ASO3tex)
   Arsenite [extracellular space] <=> Arsenite [periplasm]

9. L-aspartate transport via diffusion (extracellular to periplasm) (ASPtex)
   L-Aspartate [extracellular space] <=> L-Aspartate [periplasm]

10. Butyrate transport via diffusion (extracellular to periplasm) (BUTtex)
   Butyrate (n-C4:0) [extracellular space] <=> Butyrate (n-C4:0) [periplasm]
   Genes: WP_058470346.1

11. Calcium (Ca+2) transport via diffusion (extracellular to periplasm) (CA2tex), EC 3.6.3.8
   Calcium [extracellular space] <=> Calcium [periplasm]
   Genes: WP_058470346.1

12. Cadmium (Cd+2) transport via diffusion (extracellular to periplasm) (CD2tex)
   Cadmium [extracellular space] <=> Cadmium [periplasm]
   Genes: WP_058470346.1

13. Chloride (Cl-1) transport via diffusion (extracellular to periplasm) (CLtex)
   Chloride [extracellular space] <=> Chloride [periplasm]
   Genes: WP_058470346.1

14. CO2 transport via diffusion (extracellular to periplasm) (CO2tex)
   CO2 [extracellular space] <=> CO2 [periplasm]
   Genes: WP_058470346.1

15. Cobalt (Co+2) transport via diffusion (extracellular to periplasm) (COBALT2tex)
   Co2+ [extracellular space] <=> Co2+ [periplasm]
   Genes: WP_058470346.1

16. Copper (Cu+2) transport via diffusion (extracellular to periplasm) (CU2tex)
   Cu2+ [extracellular space] <=> Cu2+ [periplasm]
   Genes: WP_058470346.1

17. Copper (Cu+1) transport via diffusion (extracellular to periplasm) (CUtex)
   Cu+ [extracellular space] <=> Cu+ [periplasm]
   Genes: WP_058470346.1

18. Decanoate transport via diffusion (extracellular to periplasm) (DCAtex)
   Decanoate (n-C10:0) [extracellular space] <=> Decanoate (n-C10:0) [periplasm]

19. Ethanol transport via diffusion (extracellular to periplasm) (ETOHtex)
   Ethanol [extracellular space] <=> Ethanol [periplasm]
   Genes: WP_058470346.1

20. Iron (II) transport via diffusion (extracellular to periplasm) (FE2tex)
   Fe2+ [extracellular space] <=> Fe2+ [periplasm]
   Genes: WP_058470346.1

21. Iron (III) transport via diffusion (extracellular to periplasm) (FE3tex)
   Fe3+ [extracellular space] <=> Fe3+ [periplasm]
   Genes: WP_058470346.1

22. Formate transport via diffusion (extracellular to periplasm) (FORtex)
   Formate [extracellular space] <=> Formate [periplasm]
   Genes: WP_058470346.1

23. Glycero-3-phosphocholine transport via diffusion (extracellular to periplasm) (G3PCtex)
   Sn-Glycero-3-phosphocholine [extracellular space] <=> Sn-Glycero-3-phosphocholine [periplasm]

24. Glycero-3-phospho-1-inositol transport via diffusion (extracellular to periplasm) (G3PItex)
   Sn-Glycero-3-phospho-1-inositol [extracellular space] <=> Sn-Glycero-3-phospho-1-inositol [periplasm]

25. Glycerophosphserine transport via diffusion (extracellular to periplasm) (G3PStex)
   Glycerophosphoserine [extracellular space] <=> Glycerophosphoserine [periplasm]

26. D-gluconate transport via diffusion (extracellular to periplasm) (GLCNtex)
   D-Gluconate [extracellular space] <=> D-Gluconate [periplasm]

27. Glucose transport via diffusion (extracellular to periplasm) (GLCtex)
   D-Glucose [extracellular space] <=> D-Glucose [periplasm]

28. D-glucuronat transport via diffusion (extracellular to periplasm) (GLCURtex)
   D-Glucuronate [extracellular space] <=> D-Glucuronate [periplasm]
   Genes: WP_058470346.1

29. L-glutamine transport via diffusion (extracellular to periplasm) (GLNtex)
   L-Glutamine [extracellular space] <=> L-Glutamine [periplasm]

30. Glycerol-2-phosphate transport via diffusion (extracellular to periplasm) (GLYC2Ptex)
   Glycerol 2-phosphate [extracellular space] <=> Glycerol 2-phosphate [periplasm]

31. D-glycerate transport via diffusion (extracellular to periplasm) (GLYCAtex)
   (R)-Glycerate [extracellular space] <=> (R)-Glycerate [periplasm]

32. Glycerol transport via diffusion (extracellular to periplasm) (GLYCtex)
   Glycerol [extracellular space] <=> Glycerol [periplasm]
   Genes: WP_058470346.1

33. H2O transport via diffusion (extracellular to periplasm) (H2Otex)
   H2O [extracellular space] <=> H2O [periplasm]
   Genes: WP_058470346.1 or WP_058470676.1 (can also be spontaneous)

34. H2s transport via diffusion (extracellular to periplasm) (H2Stex)
   Hydrogen sulfide [extracellular space] <=> Hydrogen sulfide [periplasm]

35. Hydrogen transport via diffusion (extracellular to periplasm) (H2tex)
   H2 [extracellular space] <=> H2 [periplasm]
   Genes: WP_058470346.1

36. Proton transport via diffusion (extracellular to periplasm) (Htex)
   H+ [extracellular space] <=> H+ [periplasm]
   Genes: WP_058470346.1

37. Hexanoate transport via diffusion (extracellular to periplasm) (HXAtex)
   Hexanoate (n-C6:0) [extracellular space] <=> Hexanoate (n-C6:0) [periplasm]

38. Hypoxanthine transport via diffusion (extracellular to periplasm) (HYXNtex)
   Hypoxanthine [extracellular space] <=> Hypoxanthine [periplasm]
   Genes: WP_058470346.1

39. L-isoleucine transport via diffusion (extracellular to periplasm) (ILEtex)
   L-Isoleucine [extracellular space] <=> L-Isoleucine [periplasm]
   Genes: WP_058470346.1

40. Potassium transport via diffusion (extracellular to periplasm) (Ktex)
   Potassium [extracellular space] <=> Potassium [periplasm]
   Genes: WP_058470346.1

41. Lactose transport via diffusion (extracellular to periplasm) (LCTStex)
   Lactose [extracellular space] <=> Lactose [periplasm]

42. L-leucine transport via diffusion (extracellular to periplasm) (LEUtex)
   L-Leucine [extracellular space] <=> L-Leucine [periplasm]
   Genes: WP_058470346.1

43. L-lysine transport via diffusion (extracellular to periplasm) (LYStex)
   L-Lysine [extracellular space] <=> L-Lysine [periplasm]
   Genes: WP_058470346.1

44. Methanol transport via diffusion (extracellular to periplasm) (MEOHtex)
   Methanol [extracellular space] <=> Methanol [periplasm]
   Genes: WP_058470346.1

45. Magnesium (Mg+2) transport via diffusion (extracellular to periplasm) (MG2tex)
   Magnesium [extracellular space] <=> Magnesium [periplasm]
   Genes: WP_058470346.1

46. Nitrious oxide transport via diffusion (extracellular to periplasm) (N2Otex)
   Nitrous oxide [extracellular space] <=> Nitrous oxide [periplasm]

47. Sodium transport via diffusion (extracellular to periplasm) (NAtex)
   Sodium [extracellular space] <=> Sodium [periplasm]
   Genes: WP_058470346.1

48. Ammonia transport via diffusion (extracellular to periplasm) (NH4tex)
   Ammonium [extracellular space] <=> Ammonium [periplasm]
   Genes: WP_058470346.1 (can also be spontaneous)

49. Nickel transport via diffusion (extracellular to periplasm) (NI2tex)
   Nickel [extracellular space] <=> Nickel [periplasm]
   Genes: WP_058470346.1

50. Nitrite transport via diffusion (extracellular to periplasm) (NO2tex)
   Nitrite [extracellular space] <=> Nitrite [periplasm]
   Genes: WP_058470346.1

51. Nitrate transport via diffusion (extracellular to periplasm) (NO3tex)
   Nitrate [extracellular space] <=> Nitrate [periplasm]
   Genes: WP_058470346.1

52. Octanoate transport via diffusion (extracellular to periplasm) (OCTAtex)
   Octanoate (n-C8:0) [extracellular space] <=> Octanoate (n-C8:0) [periplasm]

53. Phosphate transport via diffusion (extracellular to periplasm) (PItex)
   Phosphate [extracellular space] <=> Phosphate [periplasm]
   Genes: WP_058470346.1

54. Propionate transport via diffusion (PPAtex)
   Propionate (n-C3:0) [extracellular space] <=> Propionate (n-C3:0) [periplasm]
   Genes: WP_058470346.1

55. L-Prolinylglycine transport via diffusion (extracellular to periplasm) (PROGLYtex)
   L-Prolinylglycine [extracellular space] <=> L-Prolinylglycine [periplasm]

56. Pyruvate transport via diffusion (extracellular to periplasm) (PYRtex)
   Pyruvate [extracellular space] <=> Pyruvate [periplasm]
   Genes: WP_058470346.1

57. Sulfite transport via diffusion (extracellular to periplasm) (SO3tex)
   Sulfite [extracellular space] <=> Sulfite [periplasm]
   Genes: WP_058470346.1

58. Sulfate transport via diffusion (extracellular to periplasm) (SO4tex)
   Sulfate [extracellular space] <=> Sulfate [periplasm]
   Genes: WP_058470346.1

59. Spermidine transport via diffusion (extracellular to periplasm) (SPMDtex)
   Spermidine [extracellular space] <=> Spermidine [periplasm]

60. Thiosulfate transport via diffusion (extracellular to periplasm) (TSULtex)
   Thiosulfate [extracellular space] <=> Thiosulfate [periplasm]
   Genes: WP_058470346.1

61. Zinc (Zn+2) transport via diffusion (extracellular to periplasm) (Zn2tex)
   Zinc [extracellular space] <=> Zinc [periplasm]
   Genes: WP_058470346.1

Genes: WP_058470346.1, WP_058470676.1